A KEGG organism pathway
Organism: Ahniella affigens (Prokaryotes > Bacteria > other Gammaproteobacteria > Ahniella)
Genes are placed on KEGG's reference pathway by orthology. The organism may not use every step.

Genes
- C7S18_12995: type I secretion protein TolC [K12340]
- gspD (C7S18_22105): type II secretion system protein GspD [K02453]
- gspD (C7S18_18705): type II secretion system protein GspD [K02453]
- gspC (C7S18_18700): type II secretion system protein GspC [K02452]
- gspF (C7S18_21945): type II secretion system protein GspF [K02455]
- C7S18_22065: type II secretion system protein GspF [K02455]
- gspG (C7S18_07485): type II secretion system protein GspG [K02456]
- gspG (C7S18_22070): type II secretion system protein GspG [K02456]
- gspH (C7S18_07480): type II secretion system protein GspH [K02457]
- gspH (C7S18_22075): type II secretion system protein GspH [K02457]
- gspI (C7S18_07475): type II secretion system protein GspI [K02458]
- gspJ (C7S18_07470): type II secretion system protein GspJ [K02459]
- C7S18_22080: general secretion pathway protein GspJ [K02459]
- C7S18_07465: hypothetical protein [K02460]
- C7S18_22085: general secretion pathway protein GspK [K02460]
- C7S18_22090: hypothetical protein [K02461]
- C7S18_05275: hypothetical protein [K02461]
- C7S18_22095: hypothetical protein [K02462]
- C7S18_05280: hypothetical protein [K02462]
- gspE (C7S18_22060): type II secretion system protein GspE [K02454; EC 7.4.2.8]
- C7S18_17215: type II secretion system protein E [K02454; EC 7.4.2.8]
- gspE (C7S18_18710): type II secretion system protein GspE [K02454; EC 7.4.2.8]
- secD (C7S18_00390): protein translocase subunit SecD [K03072]
- secF (C7S18_00395): protein translocase subunit SecF [K03074]
- secE (C7S18_16200): preprotein translocase subunit SecE [K03073]
- C7S18_09005: preprotein translocase subunit SecG [K03075]
- C7S18_16035: preprotein translocase subunit SecY [K03076]
- C7S18_00385: preprotein translocase subunit YajC [K03210]
- C7S18_18395: membrane protein insertase YidC [K03217]
- C7S18_01350: preprotein translocase subunit SecA [K03070; EC 7.4.2.8]
- C7S18_03450: signal recognition particle-docking protein FtsY [K03110]
- C7S18_00280: protein-export chaperone SecB [K03071]
- C7S18_02770: signal recognition particle protein [K03106; EC 3.6.5.4]
- C7S18_18565: twin-arginine translocase subunit TatA [K03116]
- tatB (C7S18_18570): twin-arginine translocase subunit TatB [K03117]
- tatC (C7S18_18575): twin-arginine translocase subunit TatC [K03118]
- C7S18_12075: hypothetical protein [K11912; EC 2.7.11.1]
- C7S18_05050: hypothetical protein [K11912; EC 2.7.11.1]
- C7S18_14270: hypothetical protein [K11912; EC 2.7.11.1]
- C7S18_14780: hypothetical protein [K11912; EC 2.7.11.1]
- C7S18_10905: hypothetical protein [K11912; EC 2.7.11.1]

Name of this pathway: Bacterial secretion system - Ahniella affigens
KEGG pathway xba03070
Class: Environmental Information Processing > Membrane transport
